EMBL GEMs Treponema primitia ZAS 2: Pyruvate metabolism
Organism: Treponema primitia ZAS 2
9 reactions and 8 genes.
The model file names no subsystems; reactions are grouped by the subsystem or pathway that their identifiers have in BiGG, VMH, KEGG or MetaCyc, so a group may be only a fragment of its pathway.

1. Acetate kinase, EC 2.7.2.15
   Acetate + ATP <-> Acetyl phosphate + ADP  (cytosol)
   Genes: WP_015708897.1

2. Phosphotransacetylase, EC 2.3.1.8
   Acetyl-CoA + Phosphate <-> Acetyl phosphate + Coenzyme A  (cytosol)
   Genes: WP_015708296.1

3. Aldose reductase (acetol)
   Acetol + H+ + Nicotinamide adenine dinucleotide phosphate - reduced -> (S)-Propane-1,2-diol + Nicotinamide adenine dinucleotide phosphate  (cytosol)

4. Lactate racemase, EC 5.1.2.1
   L-Lactate <-> D-Lactate  (cytosol)
   Genes: WP_015709620.1

5. Oxaloacetate decarboxylase, EC 4.1.1.3
   H+ + Oxaloacetate -> CO2 + Pyruvate  (cytosol)
   Genes: WP_015708447.1 or WP_015709436.1

6. Pyruvate synthase
   Coenzyme A + 2 Flavodoxin semi oxidized + Pyruvate -> Acetyl-CoA + CO2 + 2 Flavodoxin reduced + H+  (cytosol)
   Genes: WP_015708164.1

7. Acetaldehyde dehydrogenase (acetylating), EC 1.2.1.10
   Acetaldehyde + Coenzyme A + Nicotinamide adenine dinucleotide <-> Acetyl-CoA + H+ + Nicotinamide adenine dinucleotide - reduced  (cytosol)
   Genes: WP_015706979.1 or WP_015708762.1

8. Acetaldehyde dehydrogenase
   Acetyl-CoA + 2 H+ + 2 Nicotinamide adenine dinucleotide - reduced -> Coenzyme A + Ethanol + 2 Nicotinamide adenine dinucleotide  (cytosol)
   Genes: WP_015706979.1

9. Alcohol dehydrogenase (ethanol), EC 1.1.1.71
   Ethanol + Nicotinamide adenine dinucleotide <-> Acetaldehyde + H+ + Nicotinamide adenine dinucleotide - reduced  (cytosol)
   Genes: WP_015706979.1

Genes: WP_015706979.1, WP_015708762.1, WP_015708897.1, WP_015709620.1, WP_015708447.1, WP_015709436.1, WP_015708164.1, WP_015708296.1